A KEGG organism pathway
Organism: Glutamicibacter mishrai (Prokaryotes > Bacteria > Actinomycetota > Glutamicibacter)
Genes are placed on KEGG's reference pathway by orthology. The organism may not use every step.
Only part of this genome's gene assignments is listed here.

Reaction sequence 1 (genes listed for only part of it):
(1) L-Leucine <=> 4-Methyl-2-oxopentanoate. L-Leucine + 2-Oxoglutarate <=> 4-Methyl-2-oxopentanoate + L-Glutamate (R01090, EC 2.6.1.42). Catalysed by branched-chain amino acid aminotransferase: NMP99_07410.
(2) 4-Methyl-2-oxopentanoate + Enzyme N6-(lipoyl)lysine => [Dihydrolipoyllysine-residue (2-methylpropanoyl)transferase] S-(3-methylbutanoyl)dihydrolipoyllysine. 4-Methyl-2-oxopentanoate + Thiamin diphosphate <=> 3-Methyl-1-hydroxybutyl-ThPP + CO2 (R07601, EC 1.2.4.4). Catalysed by 2-oxoisovalerate dehydrogenase E1 component subunit alpha: pdhA (NMP99_05350), pdhA (NMP99_12530), pdhA (NMP99_14795); 2-oxoisovalerate dehydrogenase E1 component subunit beta: NMP99_05355, NMP99_12525, NMP99_14790. Then: 3-Methyl-1-hydroxybutyl-ThPP + Enzyme N6-(lipoyl)lysine <=> [Dihydrolipoyllysine-residue (2-methylpropanoyl)transferase] S-(3-methylbutanoyl)dihydrolipoyllysine + Thiamin diphosphate (R07602, EC 1.2.4.4). Catalysed by 2-oxoisovalerate dehydrogenase E1 component subunit alpha: pdhA; 2-oxoisovalerate dehydrogenase E1 component subunit beta: NMP99_05355, NMP99_12525, NMP99_14790.
(3) [Dihydrolipoyllysine-residue (2-methylpropanoyl)transferase] S-(3-methylbutanoyl)dihydrolipoyllysine => 3-Methylbutanoyl-CoA + Enzyme N6-(dihydrolipoyl)lysine. 3-Methylbutanoyl-CoA + Enzyme N6-(dihydrolipoyl)lysine <=> CoA + [Dihydrolipoyllysine-residue (2-methylpropanoyl)transferase] S-(3-methylbutanoyl)dihydrolipoyllysine (R04097, EC 2.3.1.168). Catalysed by 2-oxoisovalerate dehydrogenase E2 component (dihydrolipoyl transacylase): NMP99_05360, NMP99_12520, NMP99_14785.
(4) Enzyme N6-(dihydrolipoyl)lysine => Enzyme N6-(lipoyl)lysine. Enzyme N6-(dihydrolipoyl)lysine + NAD+ <=> Enzyme N6-(lipoyl)lysine + NADH + H+ (R07618, EC 1.8.1.4). Catalysed by dihydrolipoyl dehydrogenase: lpdA (NMP99_10465).
(5) From the product of step 3: 3-Methylbutanoyl-CoA => 3-Methylcrotonyl-CoA. Reaction R04095.
(6) 3-Methylcrotonyl-CoA => 3-Methylglutaconyl-CoA. ATP + 3-Methylcrotonyl-CoA + HCO3- <=> ADP + Orthophosphate + 3-Methylglutaconyl-CoA (R04138, EC 6.4.1.4). Catalysed by 3-methylcrotonyl-CoA carboxylase alpha subunit: NMP99_16325; 3-methylcrotonyl-CoA carboxylase beta subunit: NMP99_16320.
(7) 3-Methylglutaconyl-CoA <=> (S)-3-Hydroxy-3-methylglutaryl-CoA. Reaction R02085.
(8) (S)-3-Hydroxy-3-methylglutaryl-CoA => Acetoacetate. (S)-3-Hydroxy-3-methylglutaryl-CoA <=> Acetyl-CoA + Acetoacetate (R01360, EC 4.1.3.4). Catalysed by hydroxymethylglutaryl-CoA lyase: NMP99_07815.

Further reactions:
  Propanoyl-CoA => (S)-Methylmalonyl-CoA. ATP + Propanoyl-CoA + HCO3- <=> ADP + Orthophosphate + (S)-Methylmalonyl-CoA (R01859, EC 6.4.1.3). Catalysed by acetyl-CoA/propionyl-CoA/long-chain acyl-CoA carboxylase, biotin carboxylase, biotin carboxyl carrier protein: NMP99_03965, NMP99_04745; propionyl-CoA/long-chain acyl-CoA carboxylase carboxyl transferase subunit: NMP99_04820.
  3-Methyl-2-oxobutanoic acid + Thiamin diphosphate => 2-Methyl-1-hydroxypropyl-ThPP. 3-Methyl-2-oxobutanoic acid + Thiamin diphosphate <=> 2-Methyl-1-hydroxypropyl-ThPP + CO2 (R07599, EC 1.2.4.4). Catalysed by 2-oxoisovalerate dehydrogenase E1 component subunit alpha: pdhA; 2-oxoisovalerate dehydrogenase E1 component subunit beta: NMP99_05355, NMP99_12525, NMP99_14790.
  2-Methyl-1-hydroxypropyl-ThPP + Enzyme N6-(lipoyl)lysine <=> [Dihydrolipoyllysine-residue (2-methylpropanoyl)transferase] S-(2-methylpropanoyl)dihydrolipoyllysine + Thiamin diphosphate (R07600, EC 1.2.4.4). Catalysed by 2-oxoisovalerate dehydrogenase E1 component subunit alpha: pdhA; 2-oxoisovalerate dehydrogenase E1 component subunit beta: NMP99_05355, NMP99_12525, NMP99_14790.
  (S)-3-Methyl-2-oxopentanoic acid + Thiamin diphosphate => 2-Methyl-1-hydroxybutyl-ThPP. (S)-3-Methyl-2-oxopentanoic acid + Thiamin diphosphate <=> 2-Methyl-1-hydroxybutyl-ThPP + CO2 (R07603, EC 1.2.4.4). Catalysed by 2-oxoisovalerate dehydrogenase E1 component subunit alpha: pdhA; 2-oxoisovalerate dehydrogenase E1 component subunit beta: NMP99_05355, NMP99_12525, NMP99_14790.
  Enzyme N6-(lipoyl)lysine + 2-Methyl-1-hydroxybutyl-ThPP => [Dihydrolipoyllysine-residue (2-methylpropanoyl)transferase] S-(2-methylbutanoyl)dihydrolipoyllysine + Thiamin diphosphate. 2-Methyl-1-hydroxybutyl-ThPP + Enzyme N6-(lipoyl)lysine <=> [Dihydrolipoyllysine-residue (2-methylpropanoyl)transferase] S-(2-methylbutanoyl)dihydrolipoyllysine + Thiamin diphosphate (R07604, EC 1.2.4.4). Catalysed by 2-oxoisovalerate dehydrogenase E1 component subunit alpha: pdhA; 2-oxoisovalerate dehydrogenase E1 component subunit beta: NMP99_05355, NMP99_12525, NMP99_14790.
  [Dihydrolipoyllysine-residue (2-methylpropanoyl)transferase] S-(2-methylbutanoyl)dihydrolipoyllysine => (S)-2-Methylbutanoyl-CoA + Enzyme N6-(dihydrolipoyl)lysine. (S)-2-Methylbutanoyl-CoA + Enzyme N6-(dihydrolipoyl)lysine <=> CoA + [Dihydrolipoyllysine-residue (2-methylpropanoyl)transferase] S-(2-methylbutanoyl)dihydrolipoyllysine (R03174, EC 2.3.1.168). Catalysed by 2-oxoisovalerate dehydrogenase E2 component (dihydrolipoyl transacylase): NMP99_05360, NMP99_12520, NMP99_14785.
  (S)-2-Methylbutanoyl-CoA => 2-Methylbut-2-enoyl-CoA. (S)-2-Methylbutanoyl-CoA + Acceptor <=> 2-Methylbut-2-enoyl-CoA + Reduced acceptor (R03172, EC 1.3.8.5). Catalysed by short-chain 2-methylacyl-CoA dehydrogenase: NMP99_05420.
  2-Methylacetoacetyl-CoA => Propanoyl-CoA + Acetyl-CoA. Propanoyl-CoA + Acetyl-CoA <=> CoA + 2-Methylacetoacetyl-CoA (R00927, EC 2.3.1.16). Catalysed by acetyl-CoA acyltransferase: NMP99_10240.
  Acetyl-CoA <=> Acetoacetyl-CoA. 2 Acetyl-CoA <=> CoA + Acetoacetyl-CoA (R00238, EC 2.3.1.16, 2.3.1.9). Catalysed by acetyl-CoA C-acetyltransferase: NMP99_08345, NMP99_09680, NMP99_11250, NMP99_14695; acetyl-CoA acyltransferase: NMP99_10240.
  [Dihydrolipoyllysine-residue (2-methylpropanoyl)transferase] S-(2-methylpropanoyl)dihydrolipoyllysine => 2-Methylpropanoyl-CoA + Enzyme N6-(dihydrolipoyl)lysine. 2-Methylpropanoyl-CoA + Enzyme N6-(dihydrolipoyl)lysine <=> CoA + [Dihydrolipoyllysine-residue (2-methylpropanoyl)transferase] S-(2-methylpropanoyl)dihydrolipoyllysine (R02662, EC 2.3.1.168). Catalysed by 2-oxoisovalerate dehydrogenase E2 component (dihydrolipoyl transacylase): NMP99_05360, NMP99_12520, NMP99_14785.
  2-Methylpropanoyl-CoA => 2-Methylprop-2-enoyl-CoA. 2-Methylpropanoyl-CoA + Acceptor <=> 2-Methylprop-2-enoyl-CoA + Reduced acceptor (R02661, EC 1.3.8.5). Catalysed by short-chain 2-methylacyl-CoA dehydrogenase: NMP99_05420.
  (S)-3-Hydroxyisobutyrate <=> (S)-Methylmalonate semialdehyde. (S)-3-Hydroxyisobutyrate + NAD+ <=> (S)-Methylmalonate semialdehyde + NADH + H+ (R05066, EC 1.1.1.31). Catalysed by 3-hydroxyisobutyrate dehydrogenase: mmsB (NMP99_01065), mmsB (NMP99_13930).
  (S)-Methylmalonate semialdehyde => Methylmalonate. (S)-Methylmalonate semialdehyde + NAD+ + H2O <=> Methylmalonate + NADH + H+ (R03869, EC 1.2.1.3). Catalysed by aldehyde dehydrogenase (NAD+): NMP99_00365.
  Acetoacetate <=> Acetoacetyl-CoA. Succinyl-CoA + Acetoacetate <=> Succinate + Acetoacetyl-CoA (R00410, EC 2.8.3.5). Catalysed by 3-oxoacid CoA-transferase subunit A: NMP99_14685; 3-oxoacid CoA-transferase subunit B: NMP99_14690.
  L-Valine <=> 3-Methyl-2-oxobutanoic acid. L-Valine + 2-Oxoglutarate <=> 3-Methyl-2-oxobutanoic acid + L-Glutamate (R01214, EC 2.6.1.42). Catalysed by branched-chain amino acid aminotransferase: NMP99_07410.
  2-Methyl-3-oxopropanoate => Propanoyl-CoA. 2-Methyl-3-oxopropanoate + CoA + NAD+ <=> Propanoyl-CoA + CO2 + NADH + H+ (R00922, EC 1.2.1.27). Catalysed by malonate-semialdehyde dehydrogenase (acetylating) / methylmalonate-semialdehyde dehydrogenase: NMP99_13325, NMP99_16900.
  L-Isoleucine <=> (S)-3-Methyl-2-oxopentanoic acid. L-Isoleucine + 2-Oxoglutarate <=> (S)-3-Methyl-2-oxopentanoic acid + L-Glutamate (R02199, EC 2.6.1.42). Catalysed by branched-chain amino acid aminotransferase: NMP99_07410.
  L-3-Aminoisobutanoate <=> (S)-Methylmalonate semialdehyde. L-3-Aminoisobutanoate + 2-Oxoglutarate <=> (S)-Methylmalonate semialdehyde + L-Glutamate (R04188, EC 2.6.1.22). Catalysed by 4-aminobutyrate aminotransferase / (S)-3-amino-2-methylpropionate transaminase / 5-aminovalerate transaminase: gabT (NMP99_12440).

The pathway described above: Valine, leucine and isoleucine degradation - Glutamicibacter mishrai
KEGG pathway gmi00280
Class: Metabolism > Amino acid metabolism
